# Glut1 deficiency syndrome pathway

Organism: Chlorocebus sabaeus
Source: Rat Genome Database Pathway Ontology annotations
Evidence codes: ISO sequence orthology

A hereditary, usually autosomal dominant condition, resulting from alterations in glucose transport, affecting the nervous system and exhibiting a wide phenotypic variability.

Genes annotated directly: ISO from SMPDB (9):
- SLC2A1 (solute carrier family 2 member 1)
- CANT1 (calcium activated nucleotidase 1)
- GALT (galactose-1-phosphate uridylyltransferase)
- LOC103242911 (nucleoside diphosphate kinase B)
- B4GALT1 (beta-1,4-galactosyltransferase 1)
- CMPK1 (cytidine/uridine monophosphate kinase 1)
- UGP2 (UDP-glucose pyrophosphorylase 2)
- G6PC1 (glucose-6-phosphatase catalytic subunit 1)
- LALBA (lactalbumin alpha)

Identifier: PW:0002467
Parent terms: is a inborn error of carbohydrate metabolism pathway
